Tetrahydrofolate interconversion in Brachyspira intermedia PWS/A

Class: One-carbon metabolism. Proteins placed by automatic annotation (unreviewed entries).

Member: glycine hydroxymethyltransferase (EC 2.1.2.1). Genes: glyA (Bint_2291, G0EMC6)
  (6R)-5,10-methylene-5,6,7,8-tetrahydrofolate + glycine + H2O = (6S)-5,6,7,8-tetrahydrofolate + L-serine [RHEA:15481]
Member: methylenetetrahydrofolate reductase (NADH) (EC 1.5.1.54); methylenetetrahydrofolate reductase [NAD(P)H] (EC 1.5.1.20). Genes: metF (Bint_1464, G0EQI2)
  (6S)-5-methyl-5,6,7,8-tetrahydrofolate + NAD(+) = (6R)-5,10-methylene-5,6,7,8-tetrahydrofolate + NADH + H(+) [RHEA:19821]
Member: formate--tetrahydrofolate ligase (EC 6.3.4.3). Genes: fhs (Bint_2283, G0EMB8)
  (6S)-5,6,7,8-tetrahydrofolate + formate + ATP = (6R)-10-formyltetrahydrofolate + ADP + phosphate [RHEA:20221]
Member: methylenetetrahydrofolate dehydrogenase (NADP(+)) (EC 1.5.1.5); methenyltetrahydrofolate cyclohydrolase (EC 3.5.4.9). Genes: folD (Bint_0024, G0ENY6)
  (6R)-5,10-methylene-5,6,7,8-tetrahydrofolate + NADP(+) = (6R)-5,10-methenyltetrahydrofolate + NADPH [RHEA:22812]
  (6R)-5,10-methenyltetrahydrofolate + H2O = (6R)-10-formyltetrahydrofolate + H(+) [RHEA:23700]
